Transport in Campylobacter volucris LMG 24379
Subsystem of EMBL GEMs Campylobacter volucris LMG 24379, a genome-scale metabolic model of Campylobacter volucris LMG 24379. It holds 41 reactions and 32 genes.
The model file names no subsystems; reactions are grouped by the subsystem or pathway that their identifiers have in BiGG, VMH, KEGG or MetaCyc, so a group may be only a fragment of its pathway.

1. Adenosine transport in via proton symport (ADNt2)
   Adenosine [extracellular space] + H+ [extracellular space] => Adenosine [cytosol] + H+ [cytosol]

2. L-alanine transport via ABC system (ALAabc)
   ATP [cytosol] + H2O [cytosol] + L-Alanine [extracellular space] => ADP [cytosol] + L-Alanine [cytosol] + H+ [cytosol] + Phosphate [cytosol]
   Genes: CVOLT_RS05480 [WP_039665812_1] and CVOLT_RS05490 [WP_039665814_1] and CVOLT_RS05495 [WP_039665815_1] and CVOLT_RS05500 [WP_039665816_1] and CVOLT_RS05505 [WP_039665817_1]

3. L asparagine reversible transport via proton symport (ASNt2r)
   L-Asparagine [extracellular space] + H+ [extracellular space] <=> L-Asparagine [cytosol] + H+ [cytosol]
   Genes: WP_039664985.1

4. L aspartate reversible transport via proton symport (ASPt2r)
   L-Aspartate [extracellular space] + H+ [extracellular space] <=> L-Aspartate [cytosol] + H+ [cytosol]
   Genes: WP_039664985.1

5. Cadminum transport out via antiport (CD2t4)
   Cadmium [cytosol] + H+ [extracellular space] + Potassium [extracellular space] => H+ [cytosol] + Potassium [cytosol] + Cadmium [extracellular space]

6. Citrulline reversible transport via proton symport (CITRt2r)
   H+ [extracellular space] + L-Citrulline [extracellular space] <=> L-Citrulline [cytosol] + H+ [cytosol]

7. COAt
   CoA [extracellular space] <=> CoA [cytosol]

8. Copper export via ATPase (Cut1), EC 3.6.3.4
   ATP [cytosol] + Cu2+ [cytosol] + H2O [cytosol] => ADP [cytosol] + H+ [cytosol] + Phosphate [cytosol] + Cu2+ [extracellular space]
   Genes: CVOLT_RS02830 [WP_039665343_1]

9. Cys Gly transport in via symport (CYSGLYt2ir)
   Cys-Gly [extracellular space] + H+ [extracellular space] => Cys-Gly [cytosol] + H+ [cytosol]

10. D-alanine transport via proton symport (DALAt2r)
   D-Alanine [extracellular space] + H+ [extracellular space] <=> D-Alanine [cytosol] + H+ [cytosol]
   Genes: CVOLT_RS02730 [WP_039665331_1]

11. Dodecanoate transport via proton symport (DDCAt2pp)
   Dodecanoate (n-C12:0) [periplasm] + H+ [periplasm] => Dodecanoate (n-C12:0) [cytosol] + H+ [cytosol]

12. Iron (II) transport via ABC system (FE2abc)
   ATP [cytosol] + H2O [cytosol] + Fe2+ [extracellular space] => ADP [cytosol] + Fe2+ [cytosol] + H+ [cytosol] + Phosphate [cytosol]
   Genes: feoB [WP_039665122_1]

13. Glucose 1 phosphate transport via phosphate antiport (G1Pt6_2)
   2 Phosphate [cytosol] + D-Glucose 1-phosphate [extracellular space] => D-Glucose 1-phosphate [cytosol] + 2 Phosphate [extracellular space]

14. D galactose transport in via proton symport (GALt2)
   D-Galactose [extracellular space] + H+ [extracellular space] => D-Galactose [cytosol] + H+ [cytosol]

15. L-glutamine transport via ABC system (GLNabc), EC 3.6.3.21
   ATP [cytosol] + H2O [cytosol] + L-Glutamine [extracellular space] => ADP [cytosol] + L-Glutamine [cytosol] + H+ [cytosol] + Phosphate [cytosol]
   Genes: CVOLT_RS03490 [WP_039665456_1] and CVOLT_RS03495 [WP_039665457_1] and CVOLT_RS03500 [WP_039665458_1] and CVOLT_RS03505 [WP_039665459_1]

16. L-glutamate transport via ABC system (GLUabc), EC 3.6.3.21
   ATP [cytosol] + H2O [cytosol] + L-Glutamate [extracellular space] => ADP [cytosol] + L-Glutamate [cytosol] + H+ [cytosol] + Phosphate [cytosol]
   Genes: CVOLT_RS02720 [WP_039665329_1] and WP_052243207.1

17. L glutamate transport via proton symport  reversible (GLUt2r)
   L-Glutamate [extracellular space] + H+ [extracellular space] <=> L-Glutamate [cytosol] + H+ [cytosol]
   Genes: gltS [WP_039665634_1]

18. Glycerol-3-phosphate : phosphate antiporter (GLYC3Pt6)
   Phosphate [cytosol] + Glycerol 3-phosphate [extracellular space] => Glycerol 3-phosphate [cytosol] + Phosphate [extracellular space]

19. Hexadecanoate transport via proton symport (HDCAt2pp)
   H+ [periplasm] + Hexadecanoate (n-C16:0) [periplasm] => H+ [cytosol] + Hexadecanoate (n-C16:0) [cytosol]
   Genes: CVOLT_RS05555 [WP_039665825_1]

20. L-isoleucine transport via ABC system (ILEabc)
   ATP [cytosol] + H2O [cytosol] + L-Isoleucine [extracellular space] => ADP [cytosol] + H+ [cytosol] + L-Isoleucine [cytosol] + Phosphate [cytosol]
   Genes: CVOLT_RS05480 [WP_039665812_1] and CVOLT_RS05490 [WP_039665814_1] and CVOLT_RS05495 [WP_039665815_1] and CVOLT_RS05500 [WP_039665816_1] and CVOLT_RS05505 [WP_039665817_1]

21. L-leucine transport via ABC system (LEUabc)
   ATP [cytosol] + H2O [cytosol] + L-Leucine [extracellular space] => ADP [cytosol] + H+ [cytosol] + L-Leucine [cytosol] + Phosphate [cytosol]
   Genes: CVOLT_RS05480 [WP_039665812_1] and CVOLT_RS05490 [WP_039665814_1] and CVOLT_RS05495 [WP_039665815_1] and CVOLT_RS05500 [WP_039665816_1] and CVOLT_RS05505 [WP_039665817_1]

22. Malate HNa lactate antiporter (MALt10)
   L-Lactate [cytosol] + Sodium [cytosol] + 2 H+ [extracellular space] + L-Malate [extracellular space] => 2 H+ [cytosol] + L-Malate [cytosol] + L-Lactate [extracellular space] + Sodium [extracellular space]
   Genes: CVOLT_RS04800 [WP_039665686_1]

23. L malate reversible transport via proton symport (MALt2r)
   H+ [extracellular space] + L-Malate [extracellular space] <=> H+ [cytosol] + L-Malate [cytosol]
   Genes: WP_039664985.1

24. L-methionine transport via ABC system (METabc)
   ATP [cytosol] + H2O [cytosol] + L-Methionine [extracellular space] => ADP [cytosol] + H+ [cytosol] + L-Methionine [cytosol] + Phosphate [cytosol]
   Genes: CVOLT_RS03245 [WP_039665412_1] and CVOLT_RS03260 [WP_039665413_1] and WP_052243163.1

25. Magnesium transport in/out via permease (no H+) (MGt5)
   Magnesium [extracellular space] => Magnesium [cytosol]
   Genes: mgtE [WP_039665918_1]

26. Methanesulfonate transport via ABC system (MSO3abc)
   ATP [cytosol] + H2O [cytosol] + Methanesulfonate [extracellular space] => ADP [cytosol] + H+ [cytosol] + Methanesulfonate [cytosol] + Phosphate [cytosol]
   Genes: CVOLT_RS04485 [WP_039665626_1] and CVOLT_RS04490 [WP_039665627_1] and WP_069106947.1

27. Sodium proton antiporter (H:NA is 2) (NAt3_2)
   Sodium [cytosol] + 2 H+ [extracellular space] => 2 H+ [cytosol] + Sodium [extracellular space]
   Genes: nhaA [WP_039666139_1] or CVOLT_RS07710 [WP_039666180_1]

28. Nickel transport via ABC system (NIabc), EC 3.6.3.24
   ATP [cytosol] + H2O [cytosol] + Nickel [extracellular space] => ADP [cytosol] + H+ [cytosol] + Nickel [cytosol] + Phosphate [cytosol]

29. Nitrite transport in via proton symport, reversible (NO2t2r)
   H+ [extracellular space] + Nitrite [extracellular space] <=> H+ [cytosol] + Nitrite [cytosol]

30. O-antigen unit (O5) translocase (OAO5t3pp)
   H+ [periplasm] + Undecaprenyl diphosphate galactose-rhamnose-mannose-abequose-acetyl [cytosol] => H+ [cytosol] + Undecaprenyl diphosphate galactose-rhamnose-mannose-abequose-acetyl [periplasm]

31. O-antigen unit (O5) translocase (OAO5t3ex)
   Undecaprenyl diphosphate galactose-rhamnose-mannose-abequose-acetyl [periplasm] => Undecaprenyl diphosphate galactose-rhamnose-mannose-abequose-acetyl [extracellular space]

32. Octadecanoate transport via proton symport (OCDCAt2pp)
   H+ [periplasm] + Octadecanoate (n-C18:0) [periplasm] => H+ [cytosol] + Octadecanoate (n-C18:0) [cytosol]
   Genes: CVOLT_RS06380 [WP_039665968_1]

33. Octadecenoate transport via proton symport (OCDCEAt2pp)
   H+ [periplasm] + Octadecenoate (n-C18:1) [periplasm] => H+ [cytosol] + Octadecenoate (n-C18:1) [cytosol]
   Genes: CVOLT_RS06380 [WP_039665968_1]

34. Phosphate transport via ABC system (PIabc), EC 3.6.3.27
   ATP [cytosol] + H2O [cytosol] + Phosphate [extracellular space] => ADP [cytosol] + H+ [cytosol] + 2 Phosphate [cytosol]
   Genes: pstB [WP_084059232_1]

35. L serine reversible transport via proton symport (SERt2r)
   H+ [extracellular space] + L-Serine [extracellular space] <=> H+ [cytosol] + L-Serine [cytosol]
   Genes: CVOLT_RS00420 [WP_039666211_1]

36. Spermidine transport in via proton symport (SPMDt2pp)
   H+ [periplasm] + Spermidine [periplasm] => H+ [cytosol] + Spermidine [cytosol]

37. Sulfur diffusion (St)
   Sulfur [extracellular space] <=> Sulfur [cytosol]
   Genes: none (spontaneous)

38. Succinate efflux via proton symport (SUCCt2b)
   H+ [cytosol] + Succinate [cytosol] => H+ [extracellular space] + Succinate [extracellular space]
   Genes: dcuC [WP_039665117_1]

39. Thymidine transport in via proton symport (THMDt2)
   H+ [extracellular space] + Thymidine [extracellular space] => H+ [cytosol] + Thymidine [cytosol]

40. L-valine transport via ABC system (VALabc)
   ATP [cytosol] + H2O [cytosol] + L-Valine [extracellular space] => ADP [cytosol] + H+ [cytosol] + Phosphate [cytosol] + L-Valine [cytosol]
   Genes: CVOLT_RS05480 [WP_039665812_1] and CVOLT_RS05490 [WP_039665814_1] and CVOLT_RS05495 [WP_039665815_1] and CVOLT_RS05500 [WP_039665816_1] and CVOLT_RS05505 [WP_039665817_1]

41. Xanthine transport in via proton symport (XANt2)
   H+ [extracellular space] + Xanthine [extracellular space] => H+ [cytosol] + Xanthine [cytosol]
   Genes: CVOLT_RS02400 [WP_039665275_1]

Genes: CVOLT_RS05480, CVOLT_RS05490, CVOLT_RS05495, CVOLT_RS05500, CVOLT_RS05505, WP_039664985.1, CVOLT_RS02830, CVOLT_RS02730, feoB, CVOLT_RS03490, CVOLT_RS03495, CVOLT_RS03500, CVOLT_RS03505, CVOLT_RS02720, WP_052243207.1, gltS, CVOLT_RS05555, CVOLT_RS04800, CVOLT_RS03245, CVOLT_RS03260, WP_052243163.1, mgtE, CVOLT_RS04485, CVOLT_RS04490, WP_069106947.1, nhaA, CVOLT_RS07710, CVOLT_RS06380, pstB, CVOLT_RS00420, dcuC, CVOLT_RS02400